Pathway: Citrate cycle (TCA cycle) - Baekduia sp. Peel2402
KEGG pathway baek00020
Organism: Baekduia sp. Peel2402
Projected from a reference pathway through KEGG orthologs, so not all of it need apply to this organism.
Only part of this genome's gene assignments is listed here.
Class: Metabolism > Carbohydrate metabolism

The citrate cycle (TCA cycle, Krebs cycle) is an important aerobic pathway for the final steps of the oxidation of carbohydrates and fatty acids. The cycle starts with acetyl-CoA, the activated form of acetate, derived from glycolysis and pyruvate oxidation for carbohydrates and from beta oxidation of fatty acids. The two-carbon acetyl group in acetyl-CoA is transferred to the four-carbon compound of oxaloacetate to form the six-carbon compound of citrate. In a series of reactions two carbons in citrate are oxidized to CO2 and the reaction pathway supplies NADH for use in the oxidative phosphorylation and other metabolic processes. The pathway also supplies important precursor metabolites including 2-oxoglutarate. At the end of the cycle the remaining four-carbon part is transformed back to oxaloacetate. According to the genome sequence data, many organisms seem to lack genes for the full cycle, but contain genes for specific segments.

## Reactions
- Enzyme N6-(dihydrolipoyl)lysine <=> Enzyme N6-(lipoyl)lysine. Enzyme N6-(dihydrolipoyl)lysine + NAD+ <=> Enzyme N6-(lipoyl)lysine + NADH + H+ (R07618, EC 1.8.1.4). Catalysed by dihydrolipoyl dehydrogenase: lpdA (ACT01A_11415), lpdA (ACT01A_14310).
